Protein homeostasis > protein repair
Vaccinium macrocarpon, MapMan bin assignment (PLAZA 5.0)

Identifier: 19.5
Parent bin: Protein homeostasis
Child terms with annotated genes: Protein homeostasis > protein repair > protein-L-isoaspartate methyltransferase (1)

Protein homeostasis > protein repair > protein-L-isoaspartate methyltransferase (1):
vmacro16685
